Organism: Avicennia marina
Source: MapMan bin assignment (PLAZA 5.0)

Genes assigned to this bin (1):
- MSTRG.22659

MapMan bin: Cellular respiration > oxidative phosphorylation > cytochrome c > CCM cytochrome c maturation system (system I) > apocytochrome-heme assembly complex > component CcmH
Identifier: 2.4.4.2.3.3
Parent bin: Cellular respiration > oxidative phosphorylation > cytochrome c > CCM cytochrome c maturation system (system I) > apocytochrome-heme assembly complex
